Aromatic Compound degradation in Desulfotignum balticum DSM 7044
Subsystem of EMBL GEMs Desulfotignum balticum DSM 7044, a genome-scale metabolic model of Desulfotignum balticum DSM 7044. It holds 22 reactions and 40 genes.
The model file names no subsystems; reactions are grouped by the subsystem or pathway that their identifiers have in BiGG, VMH, KEGG or MetaCyc, so a group may be only a fragment of its pathway.

1. 3-hydroxypimeloyl-CoA dehydrogenase (3HOPCD), EC 1.1.1.35
   NAD+ + 3-Hydroxypimelyl-CoA ⇌ H+ + NADH + 3-Oxopimeloyl-CoA  (cytosol)
   Genes: WP_006966045.1 or WP_024333543.1

2. Oxopimelylcoa:glutarylcoa acyltransferase (OGCOAAT), EC 2.3.1.16
   CoA + 3-Oxopimeloyl-CoA ⇌ Acetyl-CoA + 5 H+ + Glutaryl-CoA  (cytosol)
   Genes: WP_024333757.1

3. Benzoate CoA ligase (BCOALIG), EC 6.2.1.25
   ATP + CoA + 4 H+ + Benzoate → AMP + Diphosphate + Benzoyl-CoA  (cytosol)
   Genes: WP_024333342.1

4. BenzoylCoA reductase (Ech associated, periplasm) 6 protons (BCR6pp)
   6 H+ [periplasm] + Benzoyl-CoA [cytosol] + Ferredoxin (reduced form 4:2) [cytosol] ⇌ 4 H+ [cytosol] + Cyclohexa-1,5-dienecarbonyl-CoA [cytosol] + Ferredoxin (oxidized form 4:2) [cytosol]
   Genes: (WP_006965032.1 and WP_006965650.1 and WP_006965655.1 and WP_024333413.1 and WP_024334725.1 and WP_024334726.1 and WP_024334727.1 and WP_024334728.1 and WP_024334729.1 and WP_024335810.1 and WP_024335813.1 and WP_024335814.1 and WP_084489899.1) or (WP_006965032.1 and WP_006965655.1 and WP_024333413.1 and WP_024334725.1 and WP_024334726.1 and WP_024334727.1 and WP_024334728.1 and WP_024334729.1 and WP_024335810.1 and WP_024335813.1 and WP_024336261.1 and WP_024336262.1 and WP_084489899.1)

5. Cyclohexa-1,5-dienecarbonyl-CoA hydro-lyase (CHDCCH), EC 4.2.1.100
   H2O + Cyclohexa-1,5-dienecarbonyl-CoA ⇌ 6-Hydroxycyclohex-1-ene-1-carboxyl-CoA  (cytosol)
   Genes: WP_006966627.1

6. 6-hydroxycyclohex-1-ene-1-carbonyl CoA dehydrogenase (HOCCD), EC 1.1.1.368
   NAD+ + 6-Hydroxycyclohex-1-ene-1-carboxyl-CoA ⇌ 5 H+ + NADH + 6-oxocyclohex-1-ene-1-carboxyl-CoA  (cytosol)
   Genes: WP_051147940.1

7. Benzoylsuccinyl-CoA thiolase (BSCT)
   CoA + 4 H+ + O-Succinylbenzoyl-CoA ⇌ Succinyl-CoA + Benzoyl-CoA  (cytosol)
   Genes: WP_006966098.1 and WP_006966099.1

8. Succinyl:benzoate CoA transferase (SUCBZT1)
   4 H+ + Succinyl-CoA + Benzoate ⇌ Succinate + Benzoyl-CoA  (cytosol)
   Genes: WP_006963791.1

9. Benzylsuccinate CoA-transferase (BZSCT), EC 2.8.3.15
   Succinyl-CoA + Benzylsuccinate ⇌ Succinate + Benzylsuccinyl-CoA  (cytosol)
   Genes: WP_006966092.1 and WP_006966094.1

10. Succinyl:4-hydroxybenzoate CoA transferase (SUCBZT2)
   4-Hydroxybenzoate + Succinyl-CoA ⇌ Succinate + 4 hydroxybenoyl CoA  (cytosol)
   Genes: WP_006963791.1

11. 4-hydroxybenzoylCoA reducatse (4HBZR)
   6 H+ + 4 hydroxybenoyl CoA + Ferredoxin (reduced form 4:2) → H2O + Benzoyl-CoA + Ferredoxin (oxidized form 4:2)  (cytosol)
   Genes: WP_024336234.1 and WP_024336235.1 and WP_024336236.1

12. Benzylsuccinyl-CoA dehydrogenase (BZSCD)
   FADH2 + E-Phenylitaconyl-CoA → FAD + Benzylsuccinyl-CoA  (cytosol)
   Genes: WP_006966091.1

13. Benzylsuccinate synthase (BZSS), EC 4.1.99.11
   Fumarate + Toluene ⇌ Benzylsuccinate  (cytosol)

14. P-cresol transport vis diffusion (extra-organism to periplasm) (CREStex)
   P-Cresol [periplasm] ⇌ P-Cresol [extracellular space]

15. 6-oxo-cyclohex-1-ene-carbonyl-CoA hydrolase (OCHCCH), EC 3.7.1.21
   3-Hydroxypimelyl-CoA → 4 H+ + 2 H2O + 6-oxocyclohex-1-ene-1-carboxyl-CoA  (cytosol)
   Genes: WP_024335795.1

16. P-cresol methylhydroxylase (membrane bound, enzyme) (PCMEH2pp)
   H2O + P-Cresol + 2 Periplasmic cytochromes c type oxidized → 2 H+ + 4-Hydroxy-benzyl alcohol + 2 Periplasmic cytochromes c type - reduced  (periplasm)

17. Phenol transport via diffusion (extra-organism to periplasm) (PHENOLtex)
   Phenol [periplasm] ⇌ Phenol [extracellular space]
   Genes: WP_024333241.1 or WP_024333785.1 or WP_024336559.1

18. Phenylphosphate synthase (PHEPS), EC 2.7.9.-
   ATP + H2O + Phenol → AMP + 2 H+ + Phosphate + Phenylphosphate  (cytosol)
   Genes: WP_006965394.1 and WP_024334332.1

19. Phenylphosphate carboxylase (PHEPC), EC 6.4.1.-
   CO2 + H2O + Phenylphosphate ⇌ 4-Hydroxybenzoate + H+ + Phosphate  (cytosol)
   Genes: WP_024334331.1

20. 4-hydroxybenzoate--coenzyme A ligase (BCOALIG2), EC 6.2.1.27
   4-Hydroxybenzoate + ATP + CoA → AMP + Diphosphate + 4 hydroxybenoyl CoA  (cytosol)
   Genes: WP_024333342.1

21. Phenylitaconyl-CoA hydratase (PICH), EC 4.2.1.-
   H2O + E-Phenylitaconyl-CoA ⇌ (Hydroxymethylphenyl)succinyl-CoA  (cytosol)
   Genes: WP_006966090.1

22. 2-[hydroxy(phenyl)methyl]-succinyl-CoA dehydrogenase (HMPSCD)
   NAD+ + (Hydroxymethylphenyl)succinyl-CoA ⇌ H+ + NADH + O-Succinylbenzoyl-CoA  (cytosol)
   Genes: WP_006966096.1 and WP_006966097.1